Tetrahydrofolate interconversion in Maribacter stanieri

Class: One-carbon metabolism. Proteins placed by automatic annotation (unreviewed entries).

Member: glycine hydroxymethyltransferase (EC 2.1.2.1). Genes: glyA (SAMN04488010_2316, A0A1I6J5E5)
  (6R)-5,10-methylene-5,6,7,8-tetrahydrofolate + glycine + H2O = (6S)-5,6,7,8-tetrahydrofolate + L-serine [RHEA:15481]
Member: methylenetetrahydrofolate reductase (NADH) (EC 1.5.1.54); methylenetetrahydrofolate reductase [NAD(P)H] (EC 1.5.1.20). Genes: SAMN04488010_3535 (A0A1I6KBE7)
  (6S)-5-methyl-5,6,7,8-tetrahydrofolate + NAD(+) = (6R)-5,10-methylene-5,6,7,8-tetrahydrofolate + NADH + H(+) [RHEA:19821]
Member: methylenetetrahydrofolate dehydrogenase (NADP(+)) (EC 1.5.1.5); methenyltetrahydrofolate cyclohydrolase (EC 3.5.4.9). Genes: folD (SAMN04488010_1526, A0A1I6IDK7)
  (6R)-5,10-methylene-5,6,7,8-tetrahydrofolate + NADP(+) = (6R)-5,10-methenyltetrahydrofolate + NADPH [RHEA:22812]
  (6R)-5,10-methenyltetrahydrofolate + H2O = (6R)-10-formyltetrahydrofolate + H(+) [RHEA:23700]
